Organism: Tarenaya hassleriana
Source: SpiderflowerCyc enzyme list, placed on PMN pathways by enzyme name (computationally predicted pathway/genome database)

Steps:
1. campesterol => campest-4-en-3β-ol (EC 5.3.3.1)
   no enzyme is linked to this step in the database
2. campest-4-en-3β-ol + NAD+ => campest-4-en-3-one + NADH + H+ (EC 1.1.1.357)
   no enzyme is linked to this step in the database
3. H+ + campest-4-en-3-one + dioxygen + NADPH => (22α)-hydroxy-campest-4-en-3-one + H2O + NADP+ (EC 1.14.13)
   enzyme: campest-4-en-3-one hydroxylase, encoded by LOC104819220, LOC104802390, LOC104826953
4. H+ + campesterol + dioxygen + NADPH => (22α)-hydroxy-campesterol + H2O + NADP+ (EC 1.14.13)
   enzyme: campesterol,NADPH:oxygen oxidoreductase, encoded by LOC104819220, LOC104802390, LOC104826953
5. (22α)-hydroxy-campesterol + an oxidized electron carrier => (22α)-hydroxy-campest-4-en-3-one + a reduced two electron carrier (EC 1.1.99)
   no enzyme is linked to this step in the database
6. H+ + (22α)-hydroxy-campest-4-en-3-one + NADPH => (22S,24R)-22-hydroxy-5α-ergostan-3-one + NADP+ (EC 1.3.1)
   no enzyme is linked to this step in the database
   follows step 3
7. H+ + campest-4-en-3-one + NADPH => (5α)-campestan-3-one + NADP+ (EC 1.3.1)
   no enzyme is linked to this step in the database
   follows step 2
8. H+ + (5α)-campestan-3-one + dioxygen + NADPH => (22S,24R)-22-hydroxy-5α-ergostan-3-one + H2O + NADP+ (EC 1.14.13)
   no enzyme is linked to this step in the database
9. (22S,24R)-22-hydroxy-5α-ergostan-3-one + a reduced two electron carrier => 6-deoxocathasterone + an oxidized electron carrier (EC 1.1)
   no enzyme is linked to this step in the database
   follows step 6
10. (5α)-campestan-3-one + a reduced two electron carrier => campestanol + an oxidized electron carrier (EC 1.1)
   no enzyme is linked to this step in the database
   follows step 7
11. H+ + campestanol + dioxygen + NADPH => 6-deoxocathasterone + H2O + NADP+ (EC 1.14.13)
   enzyme: campestanol hydroxylase, encoded by LOC104819220, LOC104802390, LOC104826953
12. 6-deoxocathasterone + dioxygen + a reduced two electron carrier => 6-deoxoteasterone + H2O + an oxidized electron carrier (EC 1.14.99)
   enzyme: 6-deoxocathasterone hydroxylase, encoded by LOC104816550, LOC104823148
   follows step 9
13. 6-deoxoteasterone + an oxidized electron carrier => 3-dehydro-6-deoxoteasterone + a reduced two electron carrier (EC 1.1)
   no enzyme is linked to this step in the database
14. (22S,24R)-22-hydroxy-5α-ergostan-3-one + dioxygen + NADPH + H+ => 3-dehydro-6-deoxoteasterone + NADP+ + H2O (EC 1.14.13.112)
   enzyme: (22S)-22-hydroxy-5alpha-campestan-3-one C-23 hydroxylase, encoded by LOC104807476, LOC104810577
   follows step 6
15. H+ + (22α)-hydroxy-campest-4-en-3-one + NADPH + dioxygen => (22R,23R)-22,23-dihydroxy-campest-4-en-3-one + NADP+ + H2O (EC 1.14.13)
   enzyme: (22S)-22-hydroxy-campest-4-en-3-one C-23 hydroxylase, encoded by LOC104807476, LOC104810577
   follows step 5
16. H+ + (22α)-hydroxy-campesterol + NADPH + dioxygen => (22R,23R)-22,23-dihydroxycampesterol + NADP+ + H2O (EC 1.14.13)
   enzyme: (22S)-22-hydroxy-campesterol C-23 hydroxylase, encoded by LOC104807476, LOC104810577
   follows step 4
17. (22R,23R)-22,23-dihydroxycampesterol + an oxidized electron carrier => (22R,23R)-22,23-dihydroxy-campest-4-en-3-one + a reduced two electron carrier (EC 1.1.99)
   no enzyme is linked to this step in the database
18. (22R,23R)-22,23-dihydroxy-campest-4-en-3-one + a reduced two electron carrier => 3-dehydro-6-deoxoteasterone + an oxidized electron carrier (EC 1.1)
   no enzyme is linked to this step in the database
   follows step 15
19. 3-dehydro-6-deoxoteasterone + a reduced two electron carrier => 6-deoxotyphasterol + an oxidized electron carrier (EC 1.1)
   no enzyme is linked to this step in the database
   follows step 14, 13
20. a reduced two electron carrier + (22S,24R)-22-hydroxy-5α-ergostan-3-one => 3-epi-6-deoxocathasterone + an oxidized electron carrier (EC 1.1.99)
   no enzyme is linked to this step in the database
   follows step 6
21. H+ + 3-epi-6-deoxocathasterone + NADPH + dioxygen => 6-deoxotyphasterol + NADP+ + H2O (EC 1.14.13)
   enzyme: 3-epi-6-deoxocathasterone C-23 hydroxylase, encoded by LOC104807476, LOC104810577

Genes (7): LOC104819220, LOC104802390, LOC104826953, LOC104816550, LOC104823148, LOC104807476, LOC104810577

Pathway name: brassinosteroid biosynthesis II

Identifier: PWY-2582
Synonyms: brassinosteroid biosynthesis - C-22 oxidation branch
Pathway class: Brassinosteroid Biosynthesis
Part of: superpathway of C28 brassinosteroid biosynthesis
Linked pathways: 6-deoxotyphasterol -> brassinosteroid biosynthesis I
Evidence in the reference record: experimental
References: PMID 10377996, 12376657, 17138693

Summary (from the reference record of this pathway):
Brassinosteroids are steroidal hormones that regulate the growth and development of plants. Brassinosteroids are C27, C28 and C29 steroids depending on their C-24 alkyl substituents. More than 50 free, naturally occurring brassinosteroids have been identified in plants, of which brassinolide (BL) is the most biologically active C28, and together with its C28 congeners, is distributed widely in the plant kingdom [PMID 15012241]. The biosynthesis pathway of brassinolide was initially elucidated using cultured Catharanthus roseus cells. Extensive metabolic studies suggested parallel-branched brassinolide pathways, namely the early and late C-6 oxidation pathways [PMID 14502988]. It has been proposed that the late C-6 oxidation pathway plays a predominant role in the light, whereas the early C-6 oxidation pathway is dominant in the dark (see brassinosteroid biosynthesis I) [PMID 10982435]. Recent studies suggest that there is a crosstalk between these parallel pathways, implying that they are not totally autonomous. The operation of an early C-22 oxidation branch of the brassinosteroid biosynthetic pathway has also been demonstrated [PMID 12376657]. The existence of this alternative biosynthesis branch has been postulated from the study of the Arabidopsis thaliana sax1 and det2 mutants. This novel bypass pathway is composed of C22-hydroxylated compounds. The sax1 phenotype could be rescued by application of synthetic 22α-hydroxy-campest-4-en-3-one and 22α-hydroxy-5α-campestan-3-one. These compounds have since been detected in planta [PMID 12376657, 11489171]. This C22α-hydroxy pathway seems to be active in the dark as, under those conditions, its compounds can also phenotypically restore dwf4 and det2 [PMID 10377996]. The Arabidopsis DWF4 which encodes a CYP90B1 monooxygenase was subsequently cloned. In vitro kinetic analysis showed that the Km value for campesterol was 9 times lower than that for campestanol, and that the catalytic efficiency (Kcat/Km) for campesterol was 325 times higher than that for campestanol [PMID 16460510]. In Arabidopsis seedlings, the concentration of campesterol was found to be 58 times higher than that of campestanol. Taken together it suggests that campesterol is the major substrate of CYP90B1 and that the C-22 hydroxylation branch is the main route of brassinosteroid biosynthesis in plants (at least in Arabidopsis) [PMID 16460510]. Additional shortcuts by C-23 hydroxylation have also been detected recently [PMID 17138693].
